# Protein homeostasis > protein storage > seed storage protein activities > 11S globulin family

Organism: Spirodela polyrhiza
Source: MapMan bin assignment (MapMan store resource 545)

Protein homeostasis > protein storage > seed storage protein activities > 11S globulin family > globulin seed storage protein (CR) (7):
spipo0g0164600 spipo11g0064200 spipo16g0052600 spipo16g0052800 spipo16g0052900 spipo18g0033600 spipo1g0004600

Identifier: 19.5.1.3
Parent bin: Protein homeostasis > protein storage > seed storage protein activities
Child terms with annotated genes: Protein homeostasis > protein storage > seed storage protein activities > 11S globulin family > globulin seed storage protein (CR) (7)
